Organism: Eimeria necatrix. Proteins placed by automatic annotation (unreviewed entries).

Sub-pathway: AMP from IMP
Step 1 of 2: adenylosuccinate synthase (EC 6.3.4.4). Genes: ENH_00028000 (U6MK54)
  IMP + L-aspartate + GTP = N(6)-(1,2-dicarboxyethyl)-AMP + GDP + phosphate + 2 H(+) [RHEA:15753]

Pathway: AMP biosynthesis via de novo pathway (purine metabolism) in Eimeria necatrix.
